AGORA2 Shigella sonnei 3226 85: Histidine metabolism
Organism: Shigella sonnei 3226 85
11 reactions and 9 genes.

1. ATP phosphoribosyltransferase (ATPPRT), EC 2.4.2.17
   ATP + 5-Phospho-alpha-D-ribose 1-diphosphate -> Diphosphate + 1-(5-Phosphoribosyl)-ATP  (cytosol)
   Genes: Shigella_sonnei_3226_85__.RAST.CDS.2898

2. phosphoribosyl-ATP pyrophosphatase (PRATPP), EC 3.6.1.31
   H2O + 1-(5-Phosphoribosyl)-ATP -> H+ + Diphosphate + 1-(5-Phosphoribosyl)-AMP  (cytosol)
   Genes: Shigella_sonnei_3226_85__.RAST.CDS.2905 and Shigella_sonnei_3226_85__.RAST.CDS.2905

3. phosphoribosyl-AMP cyclohydrolase (PRAMPC), EC 3.5.4.19
   H2O + 1-(5-Phosphoribosyl)-AMP -> 1-(5-Phosphoribosyl)-5-[(5-phosphoribosylamino)methylideneamino]imidazole-4-carboxamide  (cytosol)
   Genes: Shigella_sonnei_3226_85__.RAST.CDS.2905 and Shigella_sonnei_3226_85__.RAST.CDS.2905

4. 1-(5-phosphoribosyl)-5-[(5-phosphoribosylamino)methylideneamino)imidazole-4-carboxamide isomerase (PRMICI), EC 5.3.1.16
   1-(5-Phosphoribosyl)-5-[(5-phosphoribosylamino)methylideneamino]imidazole-4-carboxamide <-> 5-[(5-phospho-1-deoxyribulos-1-ylamino)methylideneamino]-1-(5-phosphoribosyl)imidazole-4-carboxamide  (cytosol)
   Genes: Shigella_sonnei_3226_85__.RAST.CDS.2903

5. Imidazole-glycerol-3-phosphate synthase (IG3PS), EC 2.4.2.-
   L-glutamine + 5-[(5-phospho-1-deoxyribulos-1-ylamino)methylideneamino]-1-(5-phosphoribosyl)imidazole-4-carboxamide -> 5-Amino-1-(5-Phospho-D-ribosyl)imidazole-4-carboxamide + D-erythro-1-(Imidazol-4-yl)glycerol 3-phosphate + L-glutamate + H+  (cytosol)
   Genes: Shigella_sonnei_3226_85__.RAST.CDS.2902 and Shigella_sonnei_3226_85__.RAST.CDS.2904

6. imidazoleglycerol-phosphate dehydratase (IGPDH), EC 4.2.1.19
   D-erythro-1-(Imidazol-4-yl)glycerol 3-phosphate -> H2O + 3-(Imidazol-4-yl)-2-oxopropyl phosphate  (cytosol)
   Genes: Shigella_sonnei_3226_85__.RAST.CDS.2901

7. Histidinol-phosphate aminotransferase (EC 2.6.1.9) (HSTPTr)
   2-Oxoglutarate + L-Histidinol phosphate <-> L-glutamate + 3-(Imidazol-4-yl)-2-oxopropyl phosphate  (cytosol)
   Genes: unknown gene and Shigella_sonnei_3226_85__.RAST.CDS.2900

8. histidinol-phosphatase (HISTP), EC 3.1.3.15
   H2O + L-Histidinol phosphate -> L-Histidinol + phosphate  (cytosol)
   Genes: Shigella_sonnei_3226_85__.RAST.CDS.2901

9. L-histidinol:NAD+ oxidoreductase (HISTDOX)
   L-Histidinol + NAD+ <-> H+ + L-Histidinal + NADH  (cytosol)
   Genes: Shigella_sonnei_3226_85__.RAST.CDS.2899

10. L-histidinal:NAD+ oxidoreductase (HISTLOX)
   H2O + L-Histidinal + NAD+ -> 2 H+ + L-histidine + NADH  (cytosol)
   Genes: Shigella_sonnei_3226_85__.RAST.CDS.2899

11. iad[c] amidohydrolase (INHINDH), EC 3.5.1.4
   H2O + Indole-3-acetamide -> indole-3-acetate + Ammonium  (cytosol)
   Genes: Shigella_sonnei_3226_85__.RAST.CDS.670

Genes: Shigella_sonnei_3226_85__.RAST.CDS.2898, Shigella_sonnei_3226_85__.RAST.CDS.2899, Shigella_sonnei_3226_85__.RAST.CDS.2901, Shigella_sonnei_3226_85__.RAST.CDS.2900, Shigella_sonnei_3226_85__.RAST.CDS.2902, Shigella_sonnei_3226_85__.RAST.CDS.2904, Shigella_sonnei_3226_85__.RAST.CDS.670, Shigella_sonnei_3226_85__.RAST.CDS.2905, Shigella_sonnei_3226_85__.RAST.CDS.2903